Organism: Buttiauxella 3AFRM03, genome GCF_003675305.1 (Gammaproteobacteria); 2 of 2 orthologous groups of one pathway present.

- AsnA, Asparagine synthetase A (COG2502; EC 6.3.1.1): D8682_RS15485 (WP_121814642.1, 330 aa)
  L-aspartate + NH4(+) + ATP = L-asparagine + AMP + diphosphate + H(+)
- AsnB, Asparagine synthetase B (glutamine-hydrolyzing) (COG0367; EC 6.3.5.4): D8682_RS09055 (WP_064548661.1, 554 aa)
  L-aspartate + L-glutamine + ATP + H2O = L-asparagine + L-glutamate + AMP + diphosphate + H(+)

Pathway or system: Asparagine biosynthesis.
